Organism: Koleobacter methoxysyntrophicus. Proteins placed by automatic annotation (unreviewed entries).

Member: glycine hydroxymethyltransferase (EC 2.1.2.1). Genes: glyA (H0A61_00663, A0A8A0RIR4)
  (6R)-5,10-methylene-5,6,7,8-tetrahydrofolate + glycine + H2O = (6S)-5,6,7,8-tetrahydrofolate + L-serine [RHEA:15481]
Member: methylenetetrahydrofolate reductase (NADH) (EC 1.5.1.54); methylenetetrahydrofolate reductase [NAD(P)H] (EC 1.5.1.20). Genes: yitJ_2 (H0A61_00838, A0A8A0RJ88), yitJ_1 (H0A61_00819, A0A8A0RL81)
  (6S)-5-methyl-5,6,7,8-tetrahydrofolate + NAD(+) = (6R)-5,10-methylene-5,6,7,8-tetrahydrofolate + NADH + H(+) [RHEA:19821]
Member: formate--tetrahydrofolate ligase (EC 6.3.4.3). Genes: fhs_1 (H0A61_00451, A0A8A0RI39), fhs_3 (H0A61_01268, A0A8A0RKL4), fhs_2 (H0A61_00823, A0A8A0RLL3)
  (6S)-5,6,7,8-tetrahydrofolate + formate + ATP = (6R)-10-formyltetrahydrofolate + ADP + phosphate [RHEA:20221]
Member: methenyltetrahydrofolate cyclohydrolase (EC 3.5.4.9); methylenetetrahydrofolate dehydrogenase (NADP(+)) (EC 1.5.1.5). Genes: folD_1 (H0A61_00450, A0A8A0RKH0), folD_2 (H0A61_00821, A0A8A0RMR4)
  (6R)-5,10-methenyltetrahydrofolate + H2O = (6R)-10-formyltetrahydrofolate + H(+) [RHEA:23700]
  (6R)-5,10-methylene-5,6,7,8-tetrahydrofolate + NADP(+) = (6R)-5,10-methenyltetrahydrofolate + NADPH [RHEA:22812]

Pathway: tetrahydrofolate interconversion (one-carbon metabolism) in Koleobacter methoxysyntrophicus.
